One subsystem of 1777.3 (emmamglass/ProbioticsAndWomensHealth), a genome-scale metabolic model of Mycobacterium gastri: 49 reactions and 68 genes.
The model file names no subsystems; reactions are grouped by the subsystem or pathway that their identifiers have in BiGG, VMH, KEGG or MetaCyc, so a group may be only a fragment of its pathway.
Gene identifiers with a prefix, such as kal:KALB_8419, appear to be sequence matches in KEGG and can belong to other species.

1. (S)-4-Amino-5-oxopentanoate 4,5-aminomutase, EC 5.4.3.8
   L-Glutamate1-semialdehyde ⇌ 5-Aminolevulinate  (cytosol)
   Genes: kal:KALB_8419 or nfa:NFA_14400 or nah:F5544_08375 or mkn:MKAN_18655 or mshg:MSG_04342

2. 5-Aminolevulinate hydro-lyase(adding 5-aminolevulinate and, EC 4.2.1.24
   2 5-Aminolevulinate → Porphobilinogen + 2 H2O + H+  (cytosol)
   Genes: mkn:MKAN_18500

3. (4-[2-carboxyethyl]-3-[carboxymethyl]pyrrol-2-yl)methyltransferase (hydrolysing), EC 2.5.1.61, 4.3.1.8
   H2O + 4 Porphobilinogen → 4 NH3 + Hydroxymethylbilane  (cytosol)
   Genes: mkn:MKAN_18490

4. Hydroxymethylbilane hydro-lyase(cyclizing), EC 4.2.1.75
   Hydroxymethylbilane ⇌ H2O + UroporphyrinogenIII  (cytosol)
   Genes: mkn:MKAN_16850 or ial:IALB_0540 or mkn:MKAN_18495 or mll:B1R94_15525

5. Uroporphyrinogen Methyltransferase, EC 2.1.1.107
   UroporphyrinogenIII + 2 S-Adenosyl-L-methionine ⇌ 2 S-Adenosyl-homocysteine + H+ + Precorrin 2  (cytosol)
   Genes: mkn:MKAN_24760 or xce:Xcel_1626 or mkn:MKAN_18495

6. S-Adenosyl-L-methionine:precorrin-3B C17-methyltransferase, EC 2.1.1.131
   Precorrin 3B + S-Adenosyl-L-methionine ⇌ Precorrin 4 + S-Adenosyl-homocysteine + 2 H+  (cytosol)
   Genes: mkn:MKAN_01830

7. precorrin-3B C17-methyltransferase, EC 2.1.1.131
   Cobalt-precorrin 3 + S-Adenosyl-L-methionine ⇌ Cobalt-precorrin 4 + S-Adenosyl-homocysteine + H+  (cytosol)
   Genes: mkn:MKAN_01830

8. S-Adenosyl-L-methionine:precorrin-4 C20-methyltransferase, EC 2.1.1.130
   Precorrin 2 + S-Adenosyl-L-methionine ⇌ Precorrin 3A + S-Adenosyl-homocysteine + H+  (cytosol)
   Genes: mkn:MKAN_01830

9. S-adenosyl-L-methionine:cobalt-factor-II C20-methyltransferase, EC 2.1.1.151
   Cobalt-precorrin 2 + S-Adenosyl-L-methionine ⇌ Cobalt-factor III + S-Adenosyl-homocysteine + H+  (cytosol)
   Genes: mkn:MKAN_01830

10. S-Adenosyl-L-Methionine:1-Precorrin-6Y C5,15-Methyltransferase (C-12-Decarboxylating), EC 2.1.1.132
   Precorrin 6B + 2 S-Adenosyl-L-methionine ⇌ Precorrin 8 + CO2 + 2 S-Adenosyl-homocysteine + 2 H+  (cytosol)
   Genes: afo:Afer_0808 or mkn:MKAN_01865

11. Precorrin 5 <=> Precorrin 6X, EC 2.1.1.152
   Precorrin 5 + H2O + S-Adenosyl-L-methionine ⇌ Precorrin 6A + S-Adenosyl-homocysteine + Acetate + 2 H+  (cytosol)
   Genes: mbry:B1812_16085 or mkn:MKAN_09045

12. S-adenosyl-L-methionine:precorrin-4 C11 methyltransferase, EC 2.1.1.133
   S-Adenosyl-L-methionine + Precorrin 4 ⇌ Precorrin 5 + S-Adenosyl-homocysteine + H+  (cytosol)
   Genes: mkn:MKAN_01860

13. Precorrin-4 C11-Methyltransferase, EC 2.1.1.133
   S-Adenosyl-L-methionine + Cobalt-precorrin 4 ⇌ Cobalt-precorrin 5 + S-Adenosyl-homocysteine  (cytosol)
   Genes: mkn:MKAN_01860

14. Magnesium Protoporphyrin Ix Methyltransferase, EC 2.1.1.11
   S-Adenosyl-L-methionine + H+ + Mg-protoporphyrin IX ⇌ Mg-Protoporphyrin IX 13-monomethyl ester + S-Adenosyl-homocysteine  (cytosol)
   Genes: maqu:Maq22A_c01700

15. S-Adenosyl-L-Methionine:Cobalt-Precorrin-5B (C1)-Methyltransferase, EC 2.1.1.195
   Cobalt-precorrin 5B + S-Adenosyl-L-methionine ⇌ S-Adenosyl-homocysteine + H+ + Cobalt-precorrin 6  (cytosol)
   Genes: pth:PTH_0951

16. precorrin-6A reductase, EC 1.3.1.54
   Cobalt-precorrin 6 + NADPH + 2 H+ ⇌ Cobalt-precorrin 6B + NADP  (cytosol)
   Genes: mkn:MKAN_01855

17. precorrin-6Y:NADP+ oxidoreductase, EC 1.3.1.54
   NADP + Precorrin 6B ⇌ Precorrin 6A + NADPH + H+  (cytosol)
   Genes: mkn:MKAN_01855

18. Precorrin 8X 11,12-methylmutase, EC 5.4.1.2, 5.4.99.61
   3 H+ + Precorrin 8 ⇌ Hydrogenobyrinate  (cytosol)
   Genes: mkn:MKAN_01825

19. rxn06887, EC 6.3.5.9
   Hydrogenobyrinate + 2 H2O + 2 ATP + 2 L-Glutamine ⇌ 2 ADP + 2 Phosphate + 2 L-Glutamate + 2 H+ + Hydrogenobyrinate diamide  (cytosol)
   Genes: agl:PYTT_2513 or mkn:MKAN_24755

20. adenosylcobyric acid synthase (glutamine-hydrolysing), EC 6.3.5.10
   4 H2O + 4 ATP + 4 L-Glutamine + Adenosyl cobyrinate diamide ⇌ Adenosylcobyric acid + 4 ADP + 4 Phosphate + 4 L-Glutamate + 4 H+  (cytosol)
   Genes: aey:CDG81_07335 or mkn:MKAN_24560

21. Cobyrinate:L-Glutamine Amido-Ligase (Adp-Forming), EC 6.3.5.11
   Cobyrinate + 2 H2O + 2 ATP + 2 L-Glutamine ⇌ 2 ADP + 2 Phosphate + 2 L-Glutamate + 2 H+ + Cob(II)yrinate diamide  (cytosol)
   Genes: agl:PYTT_2513 or mkn:MKAN_24755

22. Hydrogenobyrinic-Acid-A,C-Diamide:Cobalt Cobalt-Ligase (Adp-Forming), EC 6.6.1.2
   Co2+ + Hydrogenobyrinate diamide + H2O + ATP ⇌ Cob(II)yrinate diamide + ADP + Phosphate + 5 H+  (cytosol)
   Genes: mkn:MKAN_01805

23. Adenosylcobinamide-Phosphate Synthase, EC 6.3.1.10
   (R)-1-Aminopropan-2-yl phosphate + Adenosylcobyric acid + ATP ⇌ ADP + Phosphate + H+ + Adenosyl cobinamide phosphate  (cytosol)
   Genes: mkn:MKAN_03275

24. rxn04413, EC 2.7.1.156
   Adenosyl cobinamide + GTP ⇌ Adenosyl cobinamide phosphate + GDP + H+  (cytosol)
   Genes: fal:FRAAL5138 or mkn:MKAN_20435 or mkn:MKAN_02945

25. Adenosyl cobinamide phosphate guanyltransferase, EC 2.7.7.62
   GTP + Adenosyl cobinamide phosphate ⇌ Adenosylcobinamide-GDP + PPi  (cytosol)
   Genes: fal:FRAAL5138 or mkn:MKAN_20435 or mkn:MKAN_02945

26. Cobs, EC 2.7.8.26
   alpha-Ribazole + Adenosylcobinamide-GDP ⇌ H+ + GMP + Calomide  (cytosol)
   Genes: mkn:MKAN_02955

27. Atp:Cob(I)Alamin Co-Beta-Adenosyltransferase, EC 2.5.1.17
   Cbl + ATP ⇌ Calomide + Triphosphate  (cytosol)
   Genes: mkn:MKAN_24750 or mkn:MKAN_06320

28. ATP:cobinamide Cobeta-adenosyltransferase, EC 2.5.1.17
   Cobinamide + ATP ⇌ Triphosphate + Adenosyl cobinamide  (cytosol)
   Genes: mkn:MKAN_24750 or mkn:MKAN_06320

29. ATP:cob(I)yrinic acid-a,c-diamide Cobeta-adenosyltransferase, EC 2.5.1.17
   Cob(I)yrinate diamide + ATP ⇌ Adenosyl cobyrinate diamide + Triphosphate  (cytosol)
   Genes: mkn:MKAN_24750 or mkn:MKAN_06320

30. Adenosyl cobinamide kinase, EC 2.7.1.156
   Adenosyl cobinamide + ATP ⇌ Adenosyl cobinamide phosphate + ADP + H+  (cytosol)
   Genes: fal:FRAAL5138 or mkn:MKAN_20435 or mkn:MKAN_02945

31. adenosylcobyric acid:(R)-1-aminopropan-2-ol ligase (ADP-forming), EC 6.3.1.10
   1-Aminopropan-2-ol + ATP + Adenosylcobyric acid ⇌ ADP + Phosphate + H+ + Adenosyl cobinamide  (cytosol)
   Genes: mkn:MKAN_03275

32. precorrin-3A,NADH:oxygen oxidoreductase (20-hydroxylating), EC 1.14.13.83
   NADH + O2 + 2 H+ + Precorrin 3A ⇌ H2O + NAD + Precorrin 3B  (cytosol)
   Genes: mkn:MKAN_01820

33. S-Adenosyl-L-methionine:uroporphyrin-III C-methyltransferase, EC 1.3.1.76
   NAD + Precorrin 2 ⇌ Sirohydrochlorin + NADH + 2 H+  (cytosol)
   Genes: mkn:MKAN_24760 or xce:Xcel_1626

34. Sirohydrochlorin Ferrochelatase, EC 4.99.1.4
   Sirohydrochlorin + Fe2+ ⇌ Siroheme + 2 H+  (cytosol)
   Genes: mkn:MKAN_24760 or xce:Xcel_1626

35. Anaerobic Cobalt Chelatase, EC 4.99.1.3
   Co2+ + Sirohydrochlorin ⇌ 2 H+ + Cobalt-precorrin 2  (cytosol)
   Genes: gyc:GYMC61_2615 or strf:ASR50_09020 or kal:KALB_1452

36. Uroporphyrinogen Iii Decarboxylase, EC 4.1.1.37
   4 H+ + UroporphyrinogenIII → 4 CO2 + CoproporphyrinogenIII  (cytosol)
   Genes: mkn:MKAN_25520

37. Coproporphyrinogen-Iii:S-Adenosyl-L-Methionine Oxidoreductase(Decarboxylating), EC 1.3.98.3, 1.3.99.22
   CoproporphyrinogenIII + 2 S-Adenosyl-L-methionine ⇌ 2 CO2 + 2 L-Methionine + ProtoporphyrinogenIX + 2 5'-Deoxyadenosine  (cytosol)
   Genes: tro:trd_1436

38. protoporphyrinogen IX:menaquinone oxidoreductase, EC 1.3.5.3
   ProtoporphyrinogenIX + 3 mql7 ⇌ Protoporphyrin + 3 Menaquinol  (cytosol)
   Genes: cez:CBP52_08235

39. Magnesium-protoporphyrin IX chelatase, EC 6.6.1.1
   Mg + Protoporphyrin + H2O + ATP ⇌ Mg-protoporphyrin IX + ADP + Phosphate + 3 H+  (cytosol)
   Genes: mkn:MKAN_24745 or tpz:Tph_c17350 or mka:MK0192 or cya:CYA_0365 or mkn:MKAN_08945 or mtuh:I917_06755

40. FCLT, EC 4.99.1.1
   Protoporphyrin + Fe2+ ⇌ Heme + 2 H+  (cytosol)
   Genes: mkn:MKAN_27245 or pra:PALO_09020

41. Heme O Biosynthesis, EC 2.5.1.-
   H2O + Heme + Farnesyldiphosphate ⇌ hemeO + PPi + H+  (cytosol)
   Genes: mkn:MKAN_27025

42. Protoporphyrinogen Oxidase (Ppox), EC 1.3.3.4
   3 O2 + 2 ProtoporphyrinogenIX ⇌ 6 H2O + 2 Protoporphyrin  (cytosol)
   Genes: mkn:MKAN_25525 or fre:Franean1_5174

43. Ferroxidase, Iron Ii:Oxygen Oxidoreductase, EC 1.16.3.1
   4 Fe2+ + O2 + 4 H+ ⇌ 4 fe3 + 2 H2O  (cytosol)
   Genes: mkn:MKAN_11600 or mchi:AN480_09485 or mkn:MKAN_10185 or mkn:MKAN_14345 or mkn:MKAN_00675

44. RXN-5285, EC 1.3.1.33
   Divinylprotochlorophyllide + NADPH + H+ ⇌ Divinyl chlorophyllide a + NADP  (cytosol)
   Genes: sync:CB0101_07640 or cgc:Cyagr_2400

45. Chlorophyllide-a:NADP+ 7,8-oxidoreductase, EC 1.3.1.33
   Chlorophyllide + NADP ⇌ Protochlorophyllide + NADPH + H+  (cytosol)
   Genes: sync:CB0101_07640 or cgc:Cyagr_2400

46. CobT, EC 2.4.2.21
   Dimethylbenzimidazole + Nicotinate ribonucleotide ⇌ H+ + Niacin + alpha-Ribazole 5'-phosphate  (cytosol)
   Genes: bpl:BURPS1106A_1037 or bpsa:BBU_1201 or mkn:MKAN_02950

47. alpha-ribazole 5-phosphate phosphatase, EC 3.1.3.73
   alpha-Ribazole 5'-phosphate + H2O → alpha-Ribazole + Phosphate  (cytosol)
   Genes: mir:OCQ_47910 or mid:MIP_07095 or mkn:MKAN_03240 or nca:Noca_2015 or sclf:BB341_20540

48. RXN-10642, EC 4.1.1.37
   UroporphyrinogenI + 4 H+ → CoproporphyrinogenI + 4 CO2  (cytosol)
   Genes: mkn:MKAN_25520

49. precorrin-8X methylmutase, EC 5.4.1.2, 5.4.99.60
   Cobalt-precorrin 8 ⇌ H+ + Cobyrinate  (cytosol)
   Genes: mkn:MKAN_01825

Genes: kal:KALB_8419, nfa:NFA_14400, nah:F5544_08375, mkn:MKAN_18655, mshg:MSG_04342, mkn:MKAN_11600, mchi:AN480_09485, mkn:MKAN_10185, mkn:MKAN_14345, mkn:MKAN_00675, fal:FRAAL5138, mkn:MKAN_20435, mkn:MKAN_02945, mir:OCQ_47910, mid:MIP_07095, mkn:MKAN_03240, nca:Noca_2015, sclf:BB341_20540, mkn:MKAN_24745, tpz:Tph_c17350, mka:MK0192, cya:CYA_0365, mkn:MKAN_08945, mtuh:I917_06755, mkn:MKAN_01805, mkn:MKAN_01830, afo:Afer_0808, mkn:MKAN_01865, mkn:MKAN_24760, xce:Xcel_1626, mkn:MKAN_18495, cez:CBP52_08235, mkn:MKAN_24750, mkn:MKAN_06320, mkn:MKAN_16850, ial:IALB_0540, mll:B1R94_15525, mkn:MKAN_02955, mkn:MKAN_18500, mkn:MKAN_27245, pra:PALO_09020, mkn:MKAN_03275, gyc:GYMC61_2615, strf:ASR50_09020, kal:KALB_1452, sync:CB0101_07640, cgc:Cyagr_2400, tro:trd_1436, bpl:BURPS1106A_1037, bpsa:BBU_1201, mkn:MKAN_02950, aey:CDG81_07335, mkn:MKAN_24560, mbry:B1812_16085, mkn:MKAN_09045, mkn:MKAN_01820, mkn:MKAN_01860, agl:PYTT_2513, mkn:MKAN_24755, maqu:Maq22A_c01700, mkn:MKAN_01855, mkn:MKAN_25525, fre:Franean1_5174, mkn:MKAN_25520, mkn:MKAN_01825, mkn:MKAN_27025, mkn:MKAN_18490, pth:PTH_0951

Subsystem: Porphyrin and chlorophyll metabolism